Organism: Beta vulgaris subsp. vulgaris
Source: MapMan bin assignment (MapMan store resource 534)

Genes assigned to this bin (1):
- bv6_143360_wcok

MapMan bin: Protein biosynthesis > ribosome biogenesis > small ribosomal subunit (SSU) > SSU processome > pre-40S ribosomal subunit nuclear assembly > UtpB module > assembly factor (UTP21)
Identifier: 17.1.3.2.1.3.2
Parent bin: Protein biosynthesis > ribosome biogenesis > small ribosomal subunit (SSU) > SSU processome > pre-40S ribosomal subunit nuclear assembly > UtpB module
